Carbohydrate metabolism > nucleotide sugar biosynthesis > UDP-D-glucuronic acid biosynthesis > UDP-D-glucose 6-dehydrogenase
Petunia axillaris, MapMan bin assignment (PLAZA 5.0)

Identifier: 3.13.3.1
Parent bin: Carbohydrate metabolism > nucleotide sugar biosynthesis > UDP-D-glucuronic acid biosynthesis

Genes assigned to this bin (4):
Peaxi162Scf00451g00035, Peaxi162Scf00166g00617, Peaxi162Scf00629g00043, Peaxi162Scf00013g00511
